# LOC104826937 targets

Organism: Tarenaya hassleriana
Source: PlantRegMap
Method: promoter scan with the factor's binding motif, no further support

Genes with the motif in their promoter (274):
LOC104800680, LOC104825580, LOC104816582, LOC104809663, LOC104807896, LOC104817023, LOC104812377, LOC104811107, LOC104812906, LOC104816188, LOC104803481, LOC104810392, LOC104815731, LOC104802612, LOC104826820, LOC104799297, LOC104815470, LOC104816568, LOC104823799, LOC104815010, LOC104802613, LOC104808397, LOC104826796, LOC104820427, LOC104805783,
LOC104824652, LOC104823201, LOC104800073, LOC104822978, LOC104811872, LOC104805325, LOC104806506, LOC104817040, LOC104815311, LOC104819066, LOC104814692, LOC104819149, LOC104821731, LOC104810576, LOC104827632, LOC104826644, LOC104814633, LOC104805062, LOC104813276, LOC104807525, LOC104802483, LOC104810612, LOC104815892, LOC104800436, LOC104804467,
LOC104806467, LOC104819561, LOC104800425, LOC104801544, LOC104823443, LOC104811399, LOC104817715, LOC104824766, LOC104816548, LOC104804055, LOC104822060, LOC104802565, LOC104818718, LOC104802380, LOC104811807, LOC104822167, LOC104804786, LOC104803124, LOC104819668, LOC104825518, LOC104799362, LOC104809622, LOC104800545, LOC104818760, LOC104807321,
LOC104827028, LOC104824109, LOC104799245, LOC104799099, LOC104812535, LOC104805367, LOC104813343, LOC104813887, LOC104813867, LOC104806800, LOC104822227, LOC104799065, LOC104824403, LOC104809801, LOC104814814, LOC104818005, LOC104816433, LOC104806782, LOC104813439, LOC104806799, LOC104809378, LOC104801998, LOC104807527, LOC104813953, LOC104808599,
LOC104815276, LOC104816196, LOC104803043, LOC104799592, LOC104816080, LOC104808257, LOC104809357, LOC104802680, LOC104805578, LOC104799872, LOC104812065, LOC104815569, LOC104822962, LOC104807601, LOC104799662, LOC104805040, LOC104811920, LOC104820372, LOC104812326, LOC104817252, LOC104806086, LOC104825480, LOC104827601, LOC104804590, LOC104823897,
LOC104817264, LOC104811295, LOC104822141, LOC104809614, LOC104803564, LOC104810595, LOC104801023, LOC104824060, LOC104804787, LOC104801396, LOC104823042, LOC104810057, LOC104812933, LOC104807624, LOC104827260, LOC104821835, LOC104825705, LOC104812273, LOC104803420, LOC104819492, LOC104809350, LOC104809525, LOC104806246, LOC104821819, LOC104808553,
LOC104802042, LOC104826278, LOC104798562, LOC104806952, LOC104814905, LOC104814331, LOC104805196, LOC104823730, LOC104819762, LOC104825519, TRNAS-AGA, LOC104824234, LOC104822955, LOC104819859, LOC104810037, LOC104827440, LOC104800604, LOC104818332, LOC104804850, LOC104827718, LOC104807403, LOC104813667, LOC104823499, LOC104810408, LOC104802305,
LOC104825044, LOC104804054, LOC104827761, LOC104800677, LOC104799923, LOC104826883, LOC104824212, LOC104802854, LOC104808615, LOC104804750, LOC104816276, LOC104819516, LOC104823041, LOC104821172, LOC104804568, LOC104827382, TRNAN-GUU, TRNAG-UCC, LOC104809352, LOC104824988, LOC104817212, LOC104826880, LOC104819164, LOC104826200, LOC104805247,
LOC104811756, LOC104804045, LOC104823861, LOC104822100, LOC104826462, LOC104806912, TRNAM-CAU, LOC104826435, LOC104812201, LOC104823264, LOC104826355, LOC104808895, LOC104807955, LOC104819756, LOC104824732, LOC104823757, LOC104824036, LOC104815490, LOC104805799, LOC104806737, LOC104806640, LOC104821836, LOC104818352, LOC104825132, LOC104815147,
LOC104803723, LOC104806688, LOC104804971, LOC104802608, LOC104827389, LOC104799817, LOC104822142, LOC104803096, LOC104798472, LOC104806266, LOC104819159, LOC104811928, LOC104809039, LOC104807047, LOC104812873, LOC104809708, LOC104821231, LOC104807140, LOC104827728, LOC104810449, LOC104806785, LOC104810501, LOC104808244, LOC104810613, LOC104809290,
LOC104816187, LOC104810157, LOC104826908, LOC104820936, LOC104803327, LOC104813661, LOC104822028, LOC104803266, LOC104811407, LOC104801169, LOC104816530, LOC104822146, LOC104799400, LOC104814722, LOC104825722, LOC104815061, LOC104804223, LOC104823878, LOC104821103, LOC104818880, LOC104815036, LOC104802378, LOC104814293, TRNAP-UGG

Product: putative homeobox-leucine zipper protein ATHB-51
